# Lysine degradation - Halioxenophilus aromaticivorans
KEGG pathway haro00310
Organism: Halioxenophilus aromaticivorans (Prokaryotes > Bacteria > other Gammaproteobacteria > Halioxenophilus)
Derived from the reference map by orthology, which does not show that the pathway is active here.
Only part of this genome's gene assignments is listed here.
Class: Metabolism > Amino acid metabolism

Reactions
  (S)-2-Hydroxyglutarate => 2-Oxoglutarate. (S)-2-Hydroxyglutarate + Quinone <=> 2-Oxoglutarate + Hydroquinone (R12217, EC 1.1.5.13). Catalysed by (S)-2-hydroxyglutarate dehydrogenase: lhgO (R50071_16750).
  Crotonoyl-CoA => (S)-3-Hydroxybutanoyl-CoA. (S)-3-Hydroxybutanoyl-CoA <=> Crotonoyl-CoA + H2O (R03026, EC 4.2.1.17). Catalysed by 3-hydroxyacyl-CoA dehydrogenase / enoyl-CoA hydratase / 3-hydroxybutyryl-CoA epimerase / enoyl-CoA isomerase: fadB (R50071_32180).
  (S)-3-Hydroxybutanoyl-CoA <=> Acetoacetyl-CoA. (S)-3-Hydroxybutanoyl-CoA + NAD+ <=> Acetoacetyl-CoA + NADH + H+ (R01975, EC 1.1.1.35). Catalysed by 3-hydroxyacyl-CoA dehydrogenase / enoyl-CoA hydratase / 3-hydroxybutyryl-CoA epimerase / enoyl-CoA isomerase: fadB.
  Acetoacetyl-CoA => Acetyl-CoA. 2 Acetyl-CoA <=> CoA + Acetoacetyl-CoA (R00238, EC 2.3.1.9). Catalysed by acetyl-CoA C-acetyltransferase: R50071_06800, R50071_14170.
  [Dihydrolipoyllysine-residue succinyltransferase] S-glutaryldihydrolipoyllysine => Glutaryl-CoA. Glutaryl-CoA + Enzyme N6-(dihydrolipoyl)lysine <=> CoA + [Dihydrolipoyllysine-residue succinyltransferase] S-glutaryldihydrolipoyllysine (R02571, EC 2.3.1.61). Catalysed by 2-oxoglutarate dehydrogenase E2 component (dihydrolipoamide succinyltransferase): odhB (R50071_32460).
  Enzyme N6-(dihydrolipoyl)lysine => Enzyme N6-(lipoyl)lysine. Enzyme N6-(dihydrolipoyl)lysine + NAD+ <=> Enzyme N6-(lipoyl)lysine + NADH + H+ (R07618, EC 1.8.1.4). Catalysed by dihydrolipoyl dehydrogenase: lpdA_1 (R50071_32450), lpdA_2 (R50071_35420).
